Vesicle trafficking > endocytic trafficking > ESCRT-mediated sorting > ESCRT-III complex
Utricularia gibba, MapMan bin assignment (PLAZA 5.0)

Identifier: 22.4.1.3
Parent bin: Vesicle trafficking > endocytic trafficking > ESCRT-mediated sorting
Child terms with annotated genes: Vesicle trafficking > endocytic trafficking > ESCRT-mediated sorting > ESCRT-III complex > component VPS20 (1); Vesicle trafficking > endocytic trafficking > ESCRT-mediated sorting > ESCRT-III complex > component VPS32/SNF7 (2); Vesicle trafficking > endocytic trafficking > ESCRT-mediated sorting > ESCRT-III complex > component VPS2/CHMP2 (4); Vesicle trafficking > endocytic trafficking > ESCRT-mediated sorting > ESCRT-III complex > associated component VPS46/CHMP1 (1); Vesicle trafficking > endocytic trafficking > ESCRT-mediated sorting > ESCRT-III complex > associated component VPS60 (1); Vesicle trafficking > endocytic trafficking > ESCRT-mediated sorting > ESCRT-III complex > associated component FREE1 (1); Vesicle trafficking > endocytic trafficking > ESCRT-mediated sorting > ESCRT-III complex > regulatory component PROS (1)

Vesicle trafficking > endocytic trafficking > ESCRT-mediated sorting > ESCRT-III complex > component VPS20 (1):
- unitig_736.g22477

Vesicle trafficking > endocytic trafficking > ESCRT-mediated sorting > ESCRT-III complex > component VPS32/SNF7 (2):
unitig_32.g10886, unitig_748.g8267

Vesicle trafficking > endocytic trafficking > ESCRT-mediated sorting > ESCRT-III complex > component VPS2/CHMP2 (4):
unitig_0.g922 unitig_26.g9178 unitig_578.g16428 unitig_749.g14236

Vesicle trafficking > endocytic trafficking > ESCRT-mediated sorting > ESCRT-III complex > associated component VPS46/CHMP1 (1):
- unitig_0.g2869

Vesicle trafficking > endocytic trafficking > ESCRT-mediated sorting > ESCRT-III complex > associated component VPS60 (1):
- unitig_748.g8765

Vesicle trafficking > endocytic trafficking > ESCRT-mediated sorting > ESCRT-III complex > associated component FREE1 (1):
unitig_26.g9886

Vesicle trafficking > endocytic trafficking > ESCRT-mediated sorting > ESCRT-III complex > regulatory component PROS (1):
- unitig_699.g19640
